Protein neddylation in Cafeteria roenbergensis

Class: Protein modification. Proteins placed by automatic annotation (unreviewed entries).

Member: L-2-hydroxyglutarate dehydrogenase (EC 1.1.99.2). Genes: FNF29_06873 (A0A5A8C661)
  (S)-2-hydroxyglutarate + A = 2-oxoglutarate + AH2 [RHEA:21252]
Other members. Genes: FNF29_05021 (A0A5A8CDP8), FNF29_01219 (A0A5A8CVG6)
